Organism: Mus musculus (translated from human by orthology)
Modification: phosphorylation

Substrates and sites (the sources may list a subunit or partner of the modifying enzyme):
- Arfip1: Ser132 [PhosphoSite]
- Cib1: Ser78 [PhosphoSite]
- Cttn: Ser298 [PhosphoSite]
- Hdac5: Ser250 [SIGNOR; PMID 18692497]; Ser488 [PhosphoSite, SIGNOR; PMID 18692497]
- Hdac7: Ser155 [SIGNOR; PMID 18692497]; Ser178 [SIGNOR; PMID 18692497]; Ser182 [PhosphoSite]; Ser204 [PhosphoSite]; Ser344 [SIGNOR; PMID 18692497]
- Ifnar1: Ser526 [PhosphoSite]
- Mark2: Ser400 [PhosphoSite]
- Mff: Ser129 [SIGNOR; PMID 34010649]; Ser130 [SIGNOR; PMID 34010649]; Ser146 [PhosphoSite, SIGNOR; PMID 34010649]; Ser147 [PhosphoSite, SIGNOR; PMID 34010649]; Ser151 [SIGNOR; PMID 34010649]; Ser172 [PhosphoSite]
- Pak4: Ser99 [PhosphoSite]
- Pi4kb: Ser294 [PhosphoSite, SIGNOR; PMID 16912074]
- Pkd2: Ser799 [PhosphoSite, SIGNOR; PMID 20881056]
- Prkd1: Ser916 [PhosphoSite]
- [this protein]: Ser873 [HPRD, KEA, PhosphoSite, RLIMS-P, SIGNOR, phosphoELM; PMID 11062248, 18691976, 12058027, 23562655, 25266776]
- Rin1: Ser280 [PhosphoSite]
- Set: Ser171 [PhosphoSite]
- Ssh1: Ser929 [HPRD, PhosphoSite, SIGNOR, phosphoELM; PMID 21525957]; Ser970 [PhosphoSite, RLIMS-P, SIGNOR, Sparser, phosphoELM; PMID 24840177, 21832093]
- Vasp: Ser153 [PhosphoSite]; Ser235 [PhosphoSite]; Ser317 [PhosphoSite, Sparser; PMID 26336132]

Enzyme: Prkd2
Protein name: Serine/threonine-protein kinase D2